Fatty acid oxidation in Lactobacillus mindensis DSM 14500
Subsystem of AGORA2 Lactobacillus mindensis DSM 14500, a genome-scale metabolic model of Lactobacillus mindensis DSM 14500, version 2.01. It holds 6 reactions and 1 gene.
Reactions are grouped by the subsystem they have in other AGORA2 strains.

1. acetyl-CoA C-acyltransferase (butanoyl-CoA) (r) (ACACT2r), EC 2.3.1.16
   Acetyl-CoA + Butanoyl-CoA <=> 3-Oxohexanoyl-CoA + CoA  (cytoplasm)
   Genes: FD29_RS09220 or FD29_RS09220
   MetaNetX MNXR343

2. acetyl-CoA C-acyltransferase (hexanoyl-CoA) (r) (ACACT3r), EC 2.3.1.16
   Acetyl-CoA + Hexanoyl-CoA (n-C6:0CoA) <=> 3-Oxooctanoyl-CoA + CoA  (cytoplasm)
   Genes: FD29_RS09220
   MetaNetX MNXR344

3. acetyl-CoA C-acyltransferase (octanoyl-CoA) (r) (ACACT4r), EC 2.3.1.16
   Acetyl-CoA + Octanoyl-CoA (n-C8:0CoA) <=> 3-Oxodecanoyl-CoA + CoA  (cytoplasm)
   Genes: FD29_RS09220
   MetaNetX MNXR345

4. acetyl-CoA C-acyltransferase (decanoyl-CoA) (r) (ACACT5r), EC 2.3.1.16
   Acetyl-CoA + Decanoyl-CoA (n-C10:0CoA) <=> 3-Oxododecanoyl-CoA + CoA  (cytoplasm)
   Genes: FD29_RS09220
   MetaNetX MNXR346

5. acetyl-CoA C-acyltransferase (dodecanoyl-CoA) (r) (ACACT6r), EC 2.3.1.16
   Acetyl-CoA + Dodecanoyl-CoA (n-C12:0CoA) <=> 3-Oxotetradecanoyl-CoA + CoA  (cytoplasm)
   Genes: FD29_RS09220
   MetaNetX MNXR347

6. acetyl-CoA C-acyltransferase (tetradecanoyl-CoA) (r) (ACACT7r), EC 2.3.1.16
   Acetyl-CoA + Tetradecanoyl-CoA (n-C14:0CoA) <=> 3-oxopalmitoyl-CoA(4-) + CoA  (cytoplasm)
   Genes: FD29_RS09220
   MetaNetX MNXR348